Organism: Colwellia psychrerythraea 34H. Proteins placed by automatic annotation (unreviewed entries).

Member: ribonucleoside-diphosphate reductase (EC 1.17.4.1). Genes: nrdA (CPS_2328, Q482G9)
  a 2'-deoxyribonucleoside 5'-diphosphate + [thioredoxin]-disulfide + H2O = a ribonucleoside 5'-diphosphate + [thioredoxin]-dithiol [RHEA:23252]
Other members. Genes: nrdB (CPS_2327, Q482H0)

Pathway: DNA replication (genetic information processing) in Colwellia psychrerythraea 34H.
